One subsystem of 2881271.3 (emmamglass/ProbioticsAndWomensHealth), a genome-scale metabolic model of Faecalibacterium longum CLA-AA-H243: 6 reactions and 10 genes.
The model file names no subsystems; reactions are grouped by the subsystem or pathway that their identifiers have in BiGG, VMH, KEGG or MetaCyc, so a group may be only a fragment of its pathway.
Identifiers like cpy:Cphy_2846 are KEGG genes, often of other species, which seem to stand in for this genome's matching genes.

1. Hydroxylamine Reductase (Nadh), EC 1.7.1.10, 1.7.99.1
   Hydroxylamine + NADH + 2 H+ => H2O + NAD + NH3  (cytosol)
   Genes: cpy:Cphy_2846 or fpr:FP2_19290

2. ATP:carbamate phosphotransferase, EC 2.7.2.2
   Carbamate + ATP <=> ADP + Carbamoylphosphate  (cytosol)
   Genes: nmr:Nmar_1085 or fpr:FP2_15440 or haxi:HAALTHF_04080n or fpr:FP2_15430

3. ethylnitronate:oxygen 2-oxidoreductase (nitrite-forming), EC 1.13.12.16
   Ethylnitronate + O2 + H+ + FMNH2 <=> Nitrite + H2O + FMN + Acetaldehyde  (cytosol)
   Genes: fpr:FP2_20840

4. ammonium-hydroxide:NADP+ oxidoreductase, EC 1.7.1.4
   3 NADH + 4 H+ + Nitrite => NH4OH + H2O + 3 NAD  (cytosol)
   Genes: dal:Dalk_2354

5. Ammonia:ferredoxin oxidoreductase, EC 1.7.7.1
   2 H2O + NH3 + 6 Oxidizedferredoxin <=> 7 H+ + Nitrite + 6 Reducedferredoxin  (cytosol)

6. reduced ferredoxin:dinitrogen oxidoreductase (ATP-hydrolysing), EC 1.18.6.1
   N2 + 16 H2O + 16 ATP + 8 Reducedferredoxin <=> 16 ADP + 16 Phosphate + 2 NH3 + 6 H+ + 8 Oxidizedferredoxin + H2  (cytosol)
   Genes: gpi:GPICK_01070 or gbm:Gbem_1731

Genes: cpy:Cphy_2846, fpr:FP2_19290, nmr:Nmar_1085, fpr:FP2_15440, haxi:HAALTHF_04080n, fpr:FP2_15430, fpr:FP2_20840, gpi:GPICK_01070, gbm:Gbem_1731, dal:Dalk_2354

Subsystem: Nitrogen metabolism